XMP biosynthesis via de novo pathway in Streptomyces curacoi

Class: Purine metabolism. Proteins placed by automatic annotation (unreviewed entries).

Sub-pathway: XMP from IMP
Step 1 of 1: IMP dehydrogenase (EC 1.1.1.205). Genes: guaB (AQI70_18700, A0A117P8A6)
  IMP + NAD(+) + H2O = XMP + NADH + H(+) [RHEA:11708]
